L-phenylalanine biosynthesis in Leeuwenhoekiella blandensis MED217

Class: Amino-acid biosynthesis. Proteins placed by automatic annotation (unreviewed entries).

Sub-pathway: phenylpyruvate from prephenate
Step 1 of 1: prephenate dehydratase (EC 4.2.1.51). Genes: MED217_15935 (A3XI44)
  prephenate + H(+) = 3-phenylpyruvate + CO2 + H2O [RHEA:21648]
